Metabolic network rhea_HUMAN of Homo sapiens (Human): one group of reactions.

- 5-oxo-L-proline [generic compartment 1] + 2 Na(+) [generic compartment 1] <=> 5-oxo-L-proline [generic compartment 2] + 2 Na(+) [generic compartment 2]. Genes: SLC5A8
- 1-methylnicotinamide [generic compartment 1] <=> 1-methylnicotinamide [generic compartment 2]. Genes: SLC22A2 or SLC22A1
- lithocholate [generic compartment 1] <=> lithocholate [generic compartment 2]. Genes: SLCO1B3-SLCO1B7
- tauroursodeoxycholate [generic compartment 1] <=> tauroursodeoxycholate [generic compartment 2]. Genes: SLC51A or SLC51B or SLCO1A2
- glycoursodeoxycholate [generic compartment 1] <=> glycoursodeoxycholate [generic compartment 2]. Genes: SLC51A or SLC51B or SLCO1A2
- Ag(+) [generic compartment 1] <=> Ag(+) [generic compartment 2]. Genes: SLC31A1
- taurodeoxycholate [generic compartment 1] <=> taurodeoxycholate [generic compartment 2]. Genes: SLC51A or SLC51B or SLCO1A2
- UDP-alpha-D-glucose [generic compartment 1] + UMP [generic compartment 2] <=> UDP-alpha-D-glucose [generic compartment 2] + UMP [generic compartment 1]. Genes: SLC35D2 or SLC35A2 or SLC35D1
- H(+) (translocated) [generic compartment 1] + D-galactose [generic compartment 1] <=> H(+) (translocated) [generic compartment 2] + D-galactose [generic compartment 2]. Genes: SLC45A1
- L-glutamate [generic compartment 1] <=> L-glutamate [generic compartment 2]. Genes: KCNK1 or PANX1 or VDAC1 or KCNK2 or BEST2 or LRRC8A or SLC25A14 or BEST1 or TTYH1 or TTYH2 or TTYH3 or SLC17A7 or SLC17A6 or SLC17A8 or SLC17A5 or SLC38A6 or SLC38A10
- D-mannitol [generic compartment 1] <=> D-mannitol [generic compartment 2]. Genes: AQP9
- phosphate [generic compartment 1] <=> phosphate [generic compartment 2]. Genes: UCP2 or SLC25A14 or SLC17A7 or SLC17A6 or SLC25A30 or XPR1
- H(+) (translocated) [generic compartment 1] + L-proline [generic compartment 1] <=> H(+) (translocated) [generic compartment 2] + L-proline [generic compartment 2]. Genes: SLC36A1 or SLC36A2
- L-proline [generic compartment 1] <=> L-proline [generic compartment 2]. Genes: SLC36A4
- taurocholate [generic compartment 1] <=> taurocholate [generic compartment 2]. Genes: SLC51A or SLC51B or SLCO1A2 or SLCO1B3 or SLCO4A1 or SLCO1B1 or SLCO2B1 or SLCO3A1 or SLCO1B3-SLCO1B7
- thiamine diphosphate [generic compartment 1] <=> thiamine diphosphate [generic compartment 2]. Genes: SLC44A4
- urea [generic compartment 1] <=> urea [generic compartment 2]. Genes: AQP10 or AQP3 or AQP7 or AQP9 or SLC14A1 or SLC14A2
- leukotriene C4 [generic compartment 1] <=> leukotriene C4 [generic compartment 2]. Genes: SLCO1B3 or SLCO1B1
- H(+) (translocated) [generic compartment 1] + L-alanine [generic compartment 1] <=> H(+) (translocated) [generic compartment 2] + L-alanine [generic compartment 2]. Genes: SLC36A1 or SLC36A2
- thiamine [generic compartment 1] <=> thiamine [generic compartment 2]. Genes: SLC22A2 or SLC22A1 or SLC22A15 or SLC35F3
- UDP-alpha-D-glucose [generic compartment 1] <=> UDP-alpha-D-glucose [generic compartment 2]. Genes: SLC35D3
- H(+) (translocated) [generic compartment 1] + N-acetylneuraminate [generic compartment 1] <=> H(+) (translocated) [generic compartment 2] + N-acetylneuraminate [generic compartment 2]. Genes: SLC17A5
- FAD [generic compartment 1] <=> FAD [generic compartment 2]. Genes: SLC25A32
- D-fructose [generic compartment 1] <=> D-fructose [generic compartment 2]. Genes: SLC2A2 or SLC2A5 or SLC2A7 or SLC2A8
- acetyl-CoA [generic compartment 1] + AMP [generic compartment 2] <=> acetyl-CoA [generic compartment 2] + AMP [generic compartment 1]. Genes: SLC25A17
- O-acetyl-(R)-carnitine [generic compartment 1] + Na(+) [generic compartment 1] <=> O-acetyl-(R)-carnitine [generic compartment 2] + Na(+) [generic compartment 2]. Genes: SLC22A5
- coproporphyrin III [generic compartment 1] <=> coproporphyrin III [generic compartment 2]. Genes: SLCO2B1
- (R)-carnitine [generic compartment 1] + 2 Na(+) [generic compartment 1] + chloride [generic compartment 1] <=> (R)-carnitine [generic compartment 2] + 2 Na(+) [generic compartment 2] + chloride [generic compartment 2]. Genes: SLC6A14
- creatinine [generic compartment 1] <=> creatinine [generic compartment 2]. Genes: SLC22A2 or SLC22A7
- glutarate [generic compartment 1] <=> glutarate [generic compartment 2]. Genes: SLC22A7
- guanidinoacetate [generic compartment 1] <=> guanidinoacetate [generic compartment 2]. Genes: SLC16A12
- pregnenolone sulfate [generic compartment 1] <=> pregnenolone sulfate [generic compartment 2]. Genes: SLCO2B1
- ADP [generic compartment 1] + FAD [generic compartment 2] <=> ADP [generic compartment 2] + FAD [generic compartment 1]. Genes: SLC25A17
- FAD [generic compartment 1] + AMP [generic compartment 2] <=> FAD [generic compartment 2] + AMP [generic compartment 1]. Genes: SLC25A17
- glutarate [generic compartment 1] + 2-oxoglutarate [generic compartment 2] <=> glutarate [generic compartment 2] + 2-oxoglutarate [generic compartment 1]. Genes: SLC25A21 or SLC22A8
- Na(+) [generic compartment 1] + glycine betaine [generic compartment 1] <=> Na(+) [generic compartment 2] + glycine betaine [generic compartment 2]. Genes: SLC22A5 or SLC22A4
- H(+) (translocated) [generic compartment 1] + L-histidine [generic compartment 2] + Na(+) [generic compartment 2] <=> H(+) (translocated) [generic compartment 2] + L-histidine [generic compartment 1] + Na(+) [generic compartment 1]. Genes: SLC38A5 or SLC38A3
- H(+) (translocated) [generic compartment 1] + 3-sulfino-L-alanine [generic compartment 2] + L-glutamate [generic compartment 1] <=> H(+) (translocated) [generic compartment 2] + 3-sulfino-L-alanine [generic compartment 1] + L-glutamate [generic compartment 2]. Genes: SLC25A12 or SLC25A13
- guanidine [generic compartment 1] <=> guanidine [generic compartment 2]. Genes: SLC22A2 or SLC22A1 or SLC22A3 or SLC29A4
- L-histidine [generic compartment 1] + 2 Na(+) [generic compartment 1] + chloride [generic compartment 1] <=> L-histidine [generic compartment 2] + 2 Na(+) [generic compartment 2] + chloride [generic compartment 2]. Genes: SLC6A14
- 3 Na(+) [generic compartment 1] + glycine betaine [generic compartment 1] + 2 chloride [generic compartment 1] <=> 3 Na(+) [generic compartment 2] + glycine betaine [generic compartment 2] + 2 chloride [generic compartment 2]. Genes: SLC6A12
- H(+) (translocated) [generic compartment 1] + L-alanine [generic compartment 2] + Na(+) [generic compartment 2] <=> H(+) (translocated) [generic compartment 2] + L-alanine [generic compartment 1] + Na(+) [generic compartment 1]. Genes: SLC38A5
- (R)-lipoate [generic compartment 1] + 2 Na(+) [generic compartment 1] <=> (R)-lipoate [generic compartment 2] + 2 Na(+) [generic compartment 2]. Genes: SLC5A6
- biotin [generic compartment 1] + 2 Na(+) [generic compartment 1] <=> biotin [generic compartment 2] + 2 Na(+) [generic compartment 2]. Genes: SLC5A6
- 4-aminobutanoate [generic compartment 1] + 2 Na(+) [generic compartment 1] + chloride [generic compartment 1] <=> 4-aminobutanoate [generic compartment 2] + 2 Na(+) [generic compartment 2] + chloride [generic compartment 2]. Genes: SLC6A11 or SLC6A13 or SLC6A1 or SLC6A6
- urate [generic compartment 1] + (S)-lactate [generic compartment 2] <=> urate [generic compartment 2] + (S)-lactate [generic compartment 1]. Genes: SLC22A12 or SLC22A13
- 2-oxoglutarate [generic compartment 1] + dehydroepiandrosterone 3-sulfate [generic compartment 2] <=> 2-oxoglutarate [generic compartment 2] + dehydroepiandrosterone 3-sulfate [generic compartment 1]. Genes: SLC22A8
- 2-oxoglutarate [generic compartment 1] + estrone 3-sulfate [generic compartment 2] <=> 2-oxoglutarate [generic compartment 2] + estrone 3-sulfate [generic compartment 1]. Genes: SLC22A8
- L-pipecolate [generic compartment 1] + Na(+) [generic compartment 1] <=> L-pipecolate [generic compartment 2] + Na(+) [generic compartment 2]. Genes: SLC6A15
- N-acetyl-L-aspartate [generic compartment 1] + 3 Na(+) [generic compartment 1] <=> N-acetyl-L-aspartate [generic compartment 2] + 3 Na(+) [generic compartment 2]. Genes: SLC13A3
- nicotinate [generic compartment 1] + Na(+) [generic compartment 1] <=> nicotinate [generic compartment 2] + Na(+) [generic compartment 2]. Genes: SLC5A12
- O-propanoyl-(R)-carnitine [generic compartment 1] + Na(+) [generic compartment 1] <=> O-propanoyl-(R)-carnitine [generic compartment 2] + Na(+) [generic compartment 2]. Genes: SLC22A5
- taurohyocholate [generic compartment 1] + 2 Na(+) [generic compartment 1] <=> taurohyocholate [generic compartment 2] + 2 Na(+) [generic compartment 2]. Genes: SLC10A1
- quinol--cytochrome-c reductase: 2 Fe(II)-[cytochrome c] [generic compartment 1] + a quinone [generic compartment 2] <=> 2 Fe(III)-[cytochrome c] [generic compartment 1] + a quinol [generic compartment 2]. Genes: CYC1 or UQCRFS1
- a 1,2-diacyl-sn-glycero-3-phosphate [generic compartment 1] <=> a 1,2-diacyl-sn-glycero-3-phosphate [generic compartment 2]. Genes: PLTP or PITPNC1 or PRELID1 or TRIAP1
- a 1,2-diacyl-sn-glycero-3-phosphocholine [generic compartment 1] <=> a 1,2-diacyl-sn-glycero-3-phosphocholine [generic compartment 2]. Genes: ANO9 or MTTP or PLTP or ANO3 or ANO4 or ANO6 or ANO7 or ATG9A or ATG9B or CLPTM1L or PITPNA or PITPNB or PLSCR1 or PLSCR3 or TMEM41B or VMP1
- a 1,2-diacyl-sn-glycero-3-phospho-L-serine [generic compartment 1] <=> a 1,2-diacyl-sn-glycero-3-phospho-L-serine [generic compartment 2]. Genes: ANO9 or ANO4 or ANO6 or ANO7 or ATG9A or ATG9B or PLSCR1 or PLSCR3 or TMEM41B or VMP1 or ATG2A or ATG2B or XKR4 or XKR8 or XKR9
- a 1,2-diacyl-sn-glycero-3-phospho-(1D-myo-inositol) [generic compartment 1] <=> a 1,2-diacyl-sn-glycero-3-phospho-(1D-myo-inositol) [generic compartment 2]. Genes: PLTP or CLPTM1L or PITPNA or PITPNB or PITPNC1 or PITPNM1
- a cardiolipin [generic compartment 1] <=> a cardiolipin [generic compartment 2]. Genes: PLSCR3 or NME4
- a fatty acid [generic compartment 1] <=> a fatty acid [generic compartment 2]. Genes: SLC27A1 or SLC27A4 or SLC27A6 or SLC27A2 or SLC27A5 or SLC27A3
- a 1,2-diacyl-sn-glycero-3-phosphoethanolamine [generic compartment 1] <=> a 1,2-diacyl-sn-glycero-3-phosphoethanolamine [generic compartment 2]. Genes: MTTP or PLTP or ATG9A or ATG9B or CLPTM1L or PLSCR1 or PLSCR3 or TMEM41B or VMP1 or ATG2A or ATG2B
- a cholesterol ester [generic compartment 1] <=> a cholesterol ester [generic compartment 2]. Genes: MTTP
- a triacyl-sn-glycerol [generic compartment 1] <=> a triacyl-sn-glycerol [generic compartment 2]. Genes: CIDEA or MTTP or CIDEC
- a long-chain fatty acid [generic compartment 1] <=> a long-chain fatty acid [generic compartment 2]. Genes: UCP2
- a 1,2-diacyl-sn-glycerol [generic compartment 1] <=> a 1,2-diacyl-sn-glycerol [generic compartment 2]. Genes: PLTP
- a sphingomyelin [generic compartment 1] <=> a sphingomyelin [generic compartment 2]. Genes: PLTP
- a 1,2-diacyl-sn-glycero-3-phospho-(1'-sn-glycerol) [generic compartment 1] <=> a 1,2-diacyl-sn-glycero-3-phospho-(1'-sn-glycerol) [generic compartment 2]. Genes: PLTP or PLSCR3
- cholesteryl (9Z-octadecenoate) [generic compartment 1] <=> cholesteryl (9Z-octadecenoate) [generic compartment 2]. Genes: CETP
- 1,2,3-tri-(9Z-octadecenoyl)-glycerol [generic compartment 1] <=> 1,2,3-tri-(9Z-octadecenoyl)-glycerol [generic compartment 2]. Genes: CETP
- cholesteryl (9Z,12Z)-octadecadienoate [generic compartment 1] <=> cholesteryl (9Z,12Z)-octadecadienoate [generic compartment 2]. Genes: CETP
- an N-(acyl)-sphingosylphosphocholine [generic compartment 1] <=> an N-(acyl)-sphingosylphosphocholine [generic compartment 2]. Genes: PITPNB
- Na(+) [generic compartment 1] + 1-(4Z,7Z,10Z,13Z,16Z,19Z-docosahexaenoyl)-sn-glycero-3-phosphocholine [generic compartment 1] <=> Na(+) [generic compartment 2] + 1-(4Z,7Z,10Z,13Z,16Z,19Z-docosahexaenoyl)-sn-glycero-3-phosphocholine [generic compartment 2]. Genes: MFSD2A
- a 1-acyl-sn-glycero-3-phosphoethanolamine [generic compartment 1] + Na(+) [generic compartment 1] <=> a 1-acyl-sn-glycero-3-phosphoethanolamine [generic compartment 2] + Na(+) [generic compartment 2]. Genes: MFSD2A
- a 1-acyl-sn-glycero-3-phosphocholine [generic compartment 1] + Na(+) [generic compartment 1] <=> a 1-acyl-sn-glycero-3-phosphocholine [generic compartment 2] + Na(+) [generic compartment 2]. Genes: MFSD2A
- N-(hexadecanoyl)-sphing-4-enine-1-phosphate [generic compartment 1] <=> N-(hexadecanoyl)-sphing-4-enine-1-phosphate [generic compartment 2]. Genes: CPTP
- N-(9Z-octadecenoyl)-sphing-4-enine-1-phosphate [generic compartment 1] <=> N-(9Z-octadecenoyl)-sphing-4-enine-1-phosphate [generic compartment 2]. Genes: CPTP
- N-hexadecanoylsphing-4-enine [generic compartment 1] <=> N-hexadecanoylsphing-4-enine [generic compartment 2]. Genes: CERT1
- 1,2-dihexadecanoyl-sn-glycero-3-phosphocholine [generic compartment 1] <=> 1,2-dihexadecanoyl-sn-glycero-3-phosphocholine [generic compartment 2]. Genes: PLTP
- 1-hexadecanoyl-2-(5Z,8Z,11Z,14Z-eicosatetraenoyl)-sn-glycero-3-phosphoethanolamine [generic compartment 1] <=> 1-hexadecanoyl-2-(5Z,8Z,11Z,14Z-eicosatetraenoyl)-sn-glycero-3-phosphoethanolamine [generic compartment 2]. Genes: PLTP
- N-(hexadecanoyl)-sphing-4-enine-1-phosphocholine [generic compartment 1] <=> N-(hexadecanoyl)-sphing-4-enine-1-phosphocholine [generic compartment 2]. Genes: PLTP
- (R)-carnitine [generic compartment 1] + an O-acyl-(R)-carnitine [generic compartment 2] <=> (R)-carnitine [generic compartment 2] + an O-acyl-(R)-carnitine [generic compartment 1]. Genes: SLC25A20
- 5-amino-1-(5-phospho-beta-D-ribosyl)imidazole-4-carboxamide [generic compartment 1] + (6S)-5-methyl-5,6,7,8-tetrahydrofolate [generic compartment 2] <=> 5-amino-1-(5-phospho-beta-D-ribosyl)imidazole-4-carboxamide [generic compartment 2] + (6S)-5-methyl-5,6,7,8-tetrahydrofolate [generic compartment 1]. Genes: SLC19A1
- 2',3'-cGAMP [generic compartment 1] + 5-amino-1-(5-phospho-beta-D-ribosyl)imidazole-4-carboxamide [generic compartment 2] <=> 2',3'-cGAMP [generic compartment 2] + 5-amino-1-(5-phospho-beta-D-ribosyl)imidazole-4-carboxamide [generic compartment 1]. Genes: SLC19A1
- 5-amino-1-(5-phospho-beta-D-ribosyl)imidazole-4-carboxamide [generic compartment 1] + 3',3'-cGAMP [generic compartment 2] <=> 5-amino-1-(5-phospho-beta-D-ribosyl)imidazole-4-carboxamide [generic compartment 2] + 3',3'-cGAMP [generic compartment 1]. Genes: SLC19A1
- 2 hydrogencarbonate [generic compartment 1] + Zn(2+) [generic compartment 1] <=> 2 hydrogencarbonate [generic compartment 2] + Zn(2+) [generic compartment 2]. Genes: SLC39A8 or SLC39A14
- 2 hydrogencarbonate [generic compartment 1] + Cd(2+) [generic compartment 1] <=> 2 hydrogencarbonate [generic compartment 2] + Cd(2+) [generic compartment 2]. Genes: SLC39A8 or SLC39A14
- 2 hydrogencarbonate [generic compartment 1] + Mn(2+) [generic compartment 1] <=> 2 hydrogencarbonate [generic compartment 2] + Mn(2+) [generic compartment 2]. Genes: SLC39A8 or SLC39A14
- hydrogencarbonate [generic compartment 1] + selenite [generic compartment 1] + Zn(2+) [generic compartment 1] <=> hydrogencarbonate [generic compartment 2] + selenite [generic compartment 2] + Zn(2+) [generic compartment 2]. Genes: SLC39A8
- 2 hydrogencarbonate [generic compartment 1] + Fe(2+) [generic compartment 1] <=> 2 hydrogencarbonate [generic compartment 2] + Fe(2+) [generic compartment 2]. Genes: SLC39A8 or SLC39A14
- formate [generic compartment 1] + chloride [generic compartment 2] <=> formate [generic compartment 2] + chloride [generic compartment 1]. Genes: SLC26A4
- dehydroepiandrosterone 3-sulfate [generic compartment 1] <=> dehydroepiandrosterone 3-sulfate [generic compartment 2]. Genes: SLC51A or SLC51B or SLCO1A2 or SLCO1B3 or SLCO1B1 or SLCO2B1 or SLC22A11 or SLCO1B3-SLCO1B7
- Na(+) [generic compartment 1] + acetoacetate [generic compartment 1] <=> Na(+) [generic compartment 2] + acetoacetate [generic compartment 2]. Genes: SLC5A12
- a beta-D-galactosyl-(1<->1')-N-acylsphing-4-enine [generic compartment 1] <=> a beta-D-galactosyl-(1<->1')-N-acylsphing-4-enine [generic compartment 2]. Genes: ANO9 or ANO3 or ANO4 or ANO6 or ANO7
- GDP [generic compartment 1] <=> GDP [generic compartment 2]. Genes: SLC22A7
- GMP [generic compartment 1] <=> GMP [generic compartment 2]. Genes: SLC22A7
- guanosine [generic compartment 1] <=> guanosine [generic compartment 2]. Genes: SLC29A3 or SLC29A1 or SLC29A2 or SLC22A7
- GTP [generic compartment 1] <=> GTP [generic compartment 2]. Genes: SLC17A9 or SLC22A7
- H(+) (translocated) [generic compartment 1] + myo-inositol [generic compartment 1] <=> H(+) (translocated) [generic compartment 2] + myo-inositol [generic compartment 2]. Genes: SLC2A13
- myo-inositol [generic compartment 1] <=> myo-inositol [generic compartment 2]. Genes: LRRC8A
- inosine [generic compartment 1] <=> inosine [generic compartment 2]. Genes: SLC29A3 or SLC29A1 or SLC29A2
- adenosine 3',5'-bisphosphate [generic compartment 1] + 3'-phosphoadenylyl sulfate [generic compartment 2] <=> adenosine 3',5'-bisphosphate [generic compartment 2] + 3'-phosphoadenylyl sulfate [generic compartment 1]. Genes: SLC35B2 or SLC35B3
- prostaglandin F2alpha [generic compartment 1] <=> prostaglandin F2alpha [generic compartment 2]. Genes: SLC22A2 or SLC22A1 or SLC22A7 or SLCO3A1 or SLC22A11
- sphinganine 1-phosphate [generic compartment 1] <=> sphinganine 1-phosphate [generic compartment 2]. Genes: MFSD2B or SPNS2
- sphing-4-enine 1-phosphate [generic compartment 1] <=> sphing-4-enine 1-phosphate [generic compartment 2]. Genes: MFSD2B or SPNS2
- alpha,alpha-trehalose [generic compartment 1] <=> alpha,alpha-trehalose [generic compartment 2]. Genes: SLC2A8
- uridine [generic compartment 1] <=> uridine [generic compartment 2]. Genes: SLC29A3 or SLC29A1 or SLC29A2
- uridine [generic compartment 1] + Na(+) [generic compartment 1] <=> uridine [generic compartment 2] + Na(+) [generic compartment 2]. Genes: SLC28A1 or SLC28A2
- thromboxane B2 [generic compartment 1] <=> thromboxane B2 [generic compartment 2]. Genes: SLCO1B1
- 3,3',5'-triiodo-L-thyronine [generic compartment 1] <=> 3,3',5'-triiodo-L-thyronine [generic compartment 2]. Genes: SLCO1A2 or SLC16A2 or SLCO4A1 or SLCO1B1 or SLCO1C1
- prostaglandin D2 [generic compartment 1] <=> prostaglandin D2 [generic compartment 2]. Genes: SLCO2B1
- acetyl-CoA [generic compartment 1] <=> acetyl-CoA [generic compartment 2]. Genes: SLC33A1 or SLC25A47
- adenosine [generic compartment 1] <=> adenosine [generic compartment 2]. Genes: SLC29A3 or SLC29A1 or SLC29A2 or SLC29A4
- S-adenosyl-L-homocysteine [generic compartment 1] + S-adenosyl-L-methionine [generic compartment 2] <=> S-adenosyl-L-homocysteine [generic compartment 2] + S-adenosyl-L-methionine [generic compartment 1]. Genes: SLC25A26
- (R)-carnitine [generic compartment 1] + O-propanoyl-(R)-carnitine [generic compartment 2] <=> (R)-carnitine [generic compartment 2] + O-propanoyl-(R)-carnitine [generic compartment 1]. Genes: SLC25A20
- CTP [generic compartment 1] <=> CTP [generic compartment 2]. Genes: SLC25A36
- cytidine [generic compartment 1] <=> cytidine [generic compartment 2]. Genes: SLC29A3 or SLC29A1 or SLC29A2
- cytidine [generic compartment 1] + Na(+) [generic compartment 1] <=> cytidine [generic compartment 2] + Na(+) [generic compartment 2]. Genes: SLC28A1
- nitric oxide [generic compartment 1] <=> nitric oxide [generic compartment 2]. Genes: AQP1
- (R)-3-hydroxybutanoate [generic compartment 1] <=> (R)-3-hydroxybutanoate [generic compartment 2]. Genes: AQP9
- D-galactose [generic compartment 1] <=> D-galactose [generic compartment 2]. Genes: SLC2A2 or SLC2A3
- guanine [generic compartment 1] <=> guanine [generic compartment 2]. Genes: SLC29A3 or SLC29A1 or SLC29A2 or SLC43A3
- hypoxanthine [generic compartment 1] <=> hypoxanthine [generic compartment 2]. Genes: SLC29A1 or SLC29A2 or SLC43A3
- long-chain-fatty-acid--CoA ligase: (9Z)-octadecenoate [generic compartment 1] <=> (9Z)-octadecenoate [generic compartment 2]. Genes: CD36 or FABP5 or SLC27A1 or SLC27A4 or SLC27A6 or SLC27A2
- arsenite [generic compartment 1] <=> arsenite [generic compartment 2]. Genes: AQP9
- L-dehydroascorbate [generic compartment 1] <=> L-dehydroascorbate [generic compartment 2]. Genes: SLC2A14 or SLC2A2 or SLC2A8
- H(+) (translocated) [generic compartment 1] + a dipeptide [generic compartment 1] <=> H(+) (translocated) [generic compartment 2] + a dipeptide [generic compartment 2]. Genes: SLC15A1
- H(+) (translocated) [generic compartment 1] + an L-amino acid tripeptide [generic compartment 1] <=> H(+) (translocated) [generic compartment 2] + an L-amino acid tripeptide [generic compartment 2]. Genes: SLC15A1
- 2 H(+) (translocated) [generic compartment 1] + N-acetyl-D-muramoyl-L-alanyl-D-isoglutamine [generic compartment 1] <=> 2 H(+) (translocated) [generic compartment 2] + N-acetyl-D-muramoyl-L-alanyl-D-isoglutamine [generic compartment 2]. Genes: SLC15A1
- H(+) (translocated) [generic compartment 1] + L-alanyl-L-proline [generic compartment 1] <=> H(+) (translocated) [generic compartment 2] + L-alanyl-L-proline [generic compartment 2]. Genes: SLC15A1
- H(+) (translocated) [generic compartment 1] + L-leucyl-L-proline [generic compartment 1] <=> H(+) (translocated) [generic compartment 2] + L-leucyl-L-proline [generic compartment 2]. Genes: SLC15A1
- H(+) (translocated) [generic compartment 1] + L-alanyl-L-prolylglycine [generic compartment 1] <=> H(+) (translocated) [generic compartment 2] + L-alanyl-L-prolylglycine [generic compartment 2]. Genes: SLC15A1
- H(+) (translocated) [generic compartment 1] + glycylglycyl-L-isoleucine [generic compartment 1] <=> H(+) (translocated) [generic compartment 2] + glycylglycyl-L-isoleucine [generic compartment 2]. Genes: SLC15A1
- H(+) (translocated) [generic compartment 1] + glycylglycyl-L-proline [generic compartment 1] <=> H(+) (translocated) [generic compartment 2] + glycylglycyl-L-proline [generic compartment 2]. Genes: SLC15A1
- NAD(+) [generic compartment 1] + AMP [generic compartment 2] <=> NAD(+) [generic compartment 2] + AMP [generic compartment 1]. Genes: SLC25A17
- ATP [generic compartment 1] + Mg(2+) [generic compartment 1] + phosphate [generic compartment 2] <=> ATP [generic compartment 2] + Mg(2+) [generic compartment 2] + phosphate [generic compartment 1]. Genes: SLC25A24 or SLC25A23 or SLC25A41 or SLC25A25
- H(+) (translocated) [generic compartment 1] + ADP [generic compartment 1] + phosphate [generic compartment 2] <=> H(+) (translocated) [generic compartment 2] + ADP [generic compartment 2] + phosphate [generic compartment 1]. Genes: SLC25A24 or SLC25A23 or SLC25A41
- 2',3'-cGAMP [generic compartment 1] <=> 2',3'-cGAMP [generic compartment 2]. Genes: LRRC8A or LRRC8C or LRRC8E
- monodehydro-L-ascorbate radical [generic compartment 1] + L-ascorbate [generic compartment 2] <=> monodehydro-L-ascorbate radical [generic compartment 2] + L-ascorbate [generic compartment 1]. Genes: CYB561D1 or CYB561D2 or CYB561 or CYBRD1
- 2 Na(+) [generic compartment 1] + Mg(2+) [generic compartment 2] <=> 2 Na(+) [generic compartment 2] + Mg(2+) [generic compartment 1]. Genes: SLC41A1 or SLC41A3
- tetrahydroxoborate [generic compartment 1] + 2 Na(+) [generic compartment 1] <=> tetrahydroxoborate [generic compartment 2] + 2 Na(+) [generic compartment 2]. Genes: SLC4A11
- glutarate [generic compartment 1] + 3 Na(+) [generic compartment 1] <=> glutarate [generic compartment 2] + 3 Na(+) [generic compartment 2]. Genes: SLC13A3
- 2,3-dimethylsuccinate [generic compartment 1] + 3 Na(+) [generic compartment 1] <=> 2,3-dimethylsuccinate [generic compartment 2] + 3 Na(+) [generic compartment 2]. Genes: SLC13A3
- H(+) (translocated) [generic compartment 1] + D-glucose [generic compartment 1] <=> H(+) (translocated) [generic compartment 2] + D-glucose [generic compartment 2]. Genes: SLC45A1 or SLC45A2
- D-glucose [generic compartment 1] + Na(+) [generic compartment 1] <=> D-glucose [generic compartment 2] + Na(+) [generic compartment 2]. Genes: SLC5A2
- L-isoleucine [generic compartment 1] + Na(+) [generic compartment 1] <=> L-isoleucine [generic compartment 2] + Na(+) [generic compartment 2]. Genes: SLC6A15 or SLC6A19
- H(+) (translocated) [generic compartment 1] + L-cystine [generic compartment 1] <=> H(+) (translocated) [generic compartment 2] + L-cystine [generic compartment 2]. Genes: CTNS
- H(+) (translocated) [generic compartment 1] + L-lysine [generic compartment 2] <=> H(+) (translocated) [generic compartment 2] + L-lysine [generic compartment 1]. Genes: SLC25A15
- (S)-malate [generic compartment 1] <=> (S)-malate [generic compartment 2]. Genes: UCP2 or SLC25A14 or SLC25A30
- thymine [generic compartment 1] <=> thymine [generic compartment 2]. Genes: SLC29A1 or SLC29A2
- L-tyrosine [generic compartment 1] <=> L-tyrosine [generic compartment 2]. Genes: SLC7A5 or SLC16A10 or SLC38A9
- uracil [generic compartment 1] <=> uracil [generic compartment 2]. Genes: SLC29A3 or AQP9 or SLC29A1 or SLC29A2
- H(+) (translocated) [generic compartment 1] + D-glucuronate [generic compartment 1] <=> H(+) (translocated) [generic compartment 2] + D-glucuronate [generic compartment 2]. Genes: SLC17A5
- L-cystine [generic compartment 1] <=> L-cystine [generic compartment 2]. Genes: SLC7A13
- (S)-malate [generic compartment 1] + succinate [generic compartment 2] <=> (S)-malate [generic compartment 2] + succinate [generic compartment 1]. Genes: SLC25A10
- L-tryptophan [generic compartment 1] <=> L-tryptophan [generic compartment 2]. Genes: SLC7A5 or SLC16A10 or SLC36A4
- 1-(9Z-octadecenoyl)-sn-glycero-3-phosphocholine [generic compartment 1] + Na(+) [generic compartment 1] <=> 1-(9Z-octadecenoyl)-sn-glycero-3-phosphocholine [generic compartment 2] + Na(+) [generic compartment 2]. Genes: MFSD2A
- 1-hexadecanoyl-sn-glycero-3-phosphocholine [generic compartment 1] + Na(+) [generic compartment 1] <=> 1-hexadecanoyl-sn-glycero-3-phosphocholine [generic compartment 2] + Na(+) [generic compartment 2]. Genes: MFSD2A
- L-lysine [generic compartment 1] <=> L-lysine [generic compartment 2]. Genes: SLC7A1 or SLC7A2 or SLC7A3 or SLC25A29 or SLC25A2
- H(+) (translocated) [generic compartment 1] + sucrose [generic compartment 1] <=> H(+) (translocated) [generic compartment 2] + sucrose [generic compartment 2]. Genes: SLC45A2 or SLC45A3 or SLC45A4
- L-leucine [generic compartment 1] + Na(+) [generic compartment 1] <=> L-leucine [generic compartment 2] + Na(+) [generic compartment 2]. Genes: SLC38A2 or SLC6A15 or SLC6A19 or SLC6A17
- L-leucine [generic compartment 1] <=> L-leucine [generic compartment 2]. Genes: SLC7A5 or SLC43A1 or SLC43A2 or SLC38A10 or SLC38A8 or SLC38A9 or SLC25A44
- D-glucose 6-phosphate [generic compartment 1] + phosphate [generic compartment 2] <=> D-glucose 6-phosphate [generic compartment 2] + phosphate [generic compartment 1]. Genes: SLC37A4 or SLC37A1 or SLC37A2
- D-glucose [generic compartment 1] <=> D-glucose [generic compartment 2]. Genes: SLC2A4 or SLC2A10 or SLC2A11 or SLC2A12 or SLC2A14 or SLC2A1 or SLC2A2 or SLC2A3 or SLC2A7 or SLC2A8
- L-aspartate [generic compartment 1] <=> L-aspartate [generic compartment 2]. Genes: PANX1 or LRRC8A or UCP2 or SLC25A14 or SLC17A5 or SLC38A8
- choline [generic compartment 1] <=> choline [generic compartment 2]. Genes: CLDN2 or CLIC4 or FLVCR1 or FLVCR2 or SLC22A2
- tauroallocholate [generic compartment 1] + 2 Na(+) [generic compartment 1] <=> tauroallocholate [generic compartment 2] + 2 Na(+) [generic compartment 2]. Genes: SLC10A2 or SLC10A1
- trans-4-hydroxy-L-proline [generic compartment 1] + Na(+) [generic compartment 1] <=> trans-4-hydroxy-L-proline [generic compartment 2] + Na(+) [generic compartment 2]. Genes: SLC1A4
- H(+) (translocated) [generic compartment 1] + methotrexate [generic compartment 1] <=> H(+) (translocated) [generic compartment 2] + methotrexate [generic compartment 2]. Genes: SLC46A1
- H(+) (translocated) [generic compartment 1] + (6S)-5-methyl-5,6,7,8-tetrahydrofolate [generic compartment 1] <=> H(+) (translocated) [generic compartment 2] + (6S)-5-methyl-5,6,7,8-tetrahydrofolate [generic compartment 2]. Genes: SLC46A1
- H(+) (translocated) [generic compartment 1] + pemetrexed [generic compartment 1] <=> H(+) (translocated) [generic compartment 2] + pemetrexed [generic compartment 2]. Genes: SLC46A1
- sphinga-4E,14Z-dienine-1-phosphate [generic compartment 1] <=> sphinga-4E,14Z-dienine-1-phosphate [generic compartment 2]. Genes: MFSD2B
- AMP [generic compartment 1] + phosphate [generic compartment 2] <=> AMP [generic compartment 2] + phosphate [generic compartment 1]. Genes: SLC25A24 or SLC25A23
- D-galactose [generic compartment 1] + 2 Na(+) [generic compartment 1] <=> D-galactose [generic compartment 2] + 2 Na(+) [generic compartment 2]. Genes: SLC5A1
- H(+) (translocated) [generic compartment 1] + sarcosine [generic compartment 1] <=> H(+) (translocated) [generic compartment 2] + sarcosine [generic compartment 2]. Genes: SLC36A2
- H(+) (translocated) [generic compartment 1] + N,N-dimethylglycine [generic compartment 1] <=> H(+) (translocated) [generic compartment 2] + N,N-dimethylglycine [generic compartment 2]. Genes: SLC36A2
- sitosterol [generic compartment 1] <=> sitosterol [generic compartment 2]. Genes: NPC1L1
- 4-aminobutanoate [generic compartment 1] + 3 Na(+) [generic compartment 1] + chloride [generic compartment 1] <=> 4-aminobutanoate [generic compartment 2] + 3 Na(+) [generic compartment 2] + chloride [generic compartment 2]. Genes: SLC6A12
- 2 Na(+) [generic compartment 1] + glycine betaine [generic compartment 1] + chloride [generic compartment 1] <=> 2 Na(+) [generic compartment 2] + glycine betaine [generic compartment 2] + chloride [generic compartment 2]. Genes: SLC6A20
- L-homoarginine [generic compartment 1] + L-ornithine [generic compartment 2] <=> L-homoarginine [generic compartment 2] + L-ornithine [generic compartment 1]. Genes: SLC25A2
- H(+) (translocated) [generic compartment 1] + Na(+) [generic compartment 1] + L-glutamine [generic compartment 2] + L-glutamate [generic compartment 1] <=> H(+) (translocated) [generic compartment 2] + Na(+) [generic compartment 2] + L-glutamine [generic compartment 1] + L-glutamate [generic compartment 2]. Genes: SLC1A5
- dopamine [generic compartment 1] + Na(+) [generic compartment 1] + chloride [generic compartment 1] <=> dopamine [generic compartment 2] + Na(+) [generic compartment 2] + chloride [generic compartment 2]. Genes: SLC6A2 or SLC6A3
- Na(+) [generic compartment 1] + (R)-noradrenaline [generic compartment 1] + chloride [generic compartment 1] <=> Na(+) [generic compartment 2] + (R)-noradrenaline [generic compartment 2] + chloride [generic compartment 2]. Genes: SLC6A2 or SLC6A3
- dopamine [generic compartment 1] + 2 Na(+) [generic compartment 1] + chloride [generic compartment 1] <=> dopamine [generic compartment 2] + 2 Na(+) [generic compartment 2] + chloride [generic compartment 2]. Genes: SLC6A2 or SLC6A3
- L-cystine [generic compartment 1] + L-arginine [generic compartment 2] <=> L-cystine [generic compartment 2] + L-arginine [generic compartment 1]. Genes: SLC7A9
- 17beta-estradiol 3-sulfate [generic compartment 1] + 2 Na(+) [generic compartment 1] <=> 17beta-estradiol 3-sulfate [generic compartment 2] + 2 Na(+) [generic compartment 2]. Genes: SLC10A6
- 2 Na(+) [generic compartment 1] + dehydroepiandrosterone 3-sulfate [generic compartment 1] <=> 2 Na(+) [generic compartment 2] + dehydroepiandrosterone 3-sulfate [generic compartment 2]. Genes: SLC10A6
- 2 Na(+) [generic compartment 1] + pregnenolone sulfate [generic compartment 1] <=> 2 Na(+) [generic compartment 2] + pregnenolone sulfate [generic compartment 2]. Genes: SLC10A6
- androst-5-ene-diol 3-sulfate [generic compartment 1] + 2 Na(+) [generic compartment 1] <=> androst-5-ene-diol 3-sulfate [generic compartment 2] + 2 Na(+) [generic compartment 2]. Genes: SLC10A6
- S-methylmercury-L-cysteine [generic compartment 1] + L-methionine [generic compartment 2] <=> S-methylmercury-L-cysteine [generic compartment 2] + L-methionine [generic compartment 1]. Genes: SLC7A8
- L-leucine [generic compartment 1] + S-methylmercury-L-cysteine [generic compartment 2] <=> L-leucine [generic compartment 2] + S-methylmercury-L-cysteine [generic compartment 1]. Genes: SLC7A8
- S-methylmercury-L-cysteine [generic compartment 1] + L-phenylalanine [generic compartment 2] <=> S-methylmercury-L-cysteine [generic compartment 2] + L-phenylalanine [generic compartment 1]. Genes: SLC7A8
- H(+) (translocated) [generic compartment 1] + Na(+) [generic compartment 2] + L-glutamine [generic compartment 2] <=> H(+) (translocated) [generic compartment 2] + Na(+) [generic compartment 1] + L-glutamine [generic compartment 1]. Genes: SLC38A5 or SLC38A3
- H(+) (translocated) [generic compartment 1] + L-asparagine [generic compartment 2] + Na(+) [generic compartment 2] <=> H(+) (translocated) [generic compartment 2] + L-asparagine [generic compartment 1] + Na(+) [generic compartment 1]. Genes: SLC38A5 or SLC38A3
- H(+) (translocated) [generic compartment 1] + Na(+) [generic compartment 2] + L-serine [generic compartment 2] <=> H(+) (translocated) [generic compartment 2] + Na(+) [generic compartment 1] + L-serine [generic compartment 1]. Genes: SLC38A5
- an L-alpha-amino acid [generic compartment 1] + L-kynurenine [generic compartment 2] <=> an L-alpha-amino acid [generic compartment 2] + L-kynurenine [generic compartment 1]. Genes: SLC7A11
- L-homoarginine [generic compartment 1] <=> L-homoarginine [generic compartment 2]. Genes: SLC7A1 or SLC7A2 or SLCO4C1
- chlorate [generic compartment 1] + 2 Na(+) [generic compartment 1] <=> chlorate [generic compartment 2] + 2 Na(+) [generic compartment 2]. Genes: SLC5A5
- thiocyanate [generic compartment 1] + 2 Na(+) [generic compartment 1] <=> thiocyanate [generic compartment 2] + 2 Na(+) [generic compartment 2]. Genes: SLC5A5
- 2 Na(+) [generic compartment 1] + nitrate [generic compartment 1] <=> 2 Na(+) [generic compartment 2] + nitrate [generic compartment 2]. Genes: SLC5A5
- 2 Na(+) [generic compartment 1] + selenocyanate [generic compartment 1] <=> 2 Na(+) [generic compartment 2] + selenocyanate [generic compartment 2]. Genes: SLC5A5
- 2 Na(+) [generic compartment 1] + hypotaurine [generic compartment 1] + chloride [generic compartment 1] <=> 2 Na(+) [generic compartment 2] + hypotaurine [generic compartment 2] + chloride [generic compartment 2]. Genes: SLC6A11 or SLC6A13 or SLC6A1 or SLC6A6
- L-pipecolate [generic compartment 1] + 2 Na(+) [generic compartment 1] + chloride [generic compartment 1] <=> L-pipecolate [generic compartment 2] + 2 Na(+) [generic compartment 2] + chloride [generic compartment 2]. Genes: SLC6A20 or SLC6A7
- taurolithocholate 3-sulfate [generic compartment 1] + 2 Na(+) [generic compartment 1] <=> taurolithocholate 3-sulfate [generic compartment 2] + 2 Na(+) [generic compartment 2]. Genes: SLC10A6
- O-propanoyl-(R)-carnitine [generic compartment 1] + 2 Na(+) [generic compartment 1] + chloride [generic compartment 1] <=> O-propanoyl-(R)-carnitine [generic compartment 2] + 2 Na(+) [generic compartment 2] + chloride [generic compartment 2]. Genes: SLC6A14
- 2 Na(+) [generic compartment 1] + androsterone 3alpha-sulfate [generic compartment 1] <=> 2 Na(+) [generic compartment 2] + androsterone 3alpha-sulfate [generic compartment 2]. Genes: SLC10A6
- 2 Na(+) [generic compartment 1] + 5alpha-dihydrotestosterone sulfate [generic compartment 1] <=> 2 Na(+) [generic compartment 2] + 5alpha-dihydrotestosterone sulfate [generic compartment 2]. Genes: SLC10A6
- 2 Na(+) [generic compartment 1] + 17beta-estradiol 17-sulfate [generic compartment 1] <=> 2 Na(+) [generic compartment 2] + 17beta-estradiol 17-sulfate [generic compartment 2]. Genes: SLC10A6
- 2 Na(+) [generic compartment 1] + 17alpha-hydroxypregnenolone 3-sulfate [generic compartment 1] <=> 2 Na(+) [generic compartment 2] + 17alpha-hydroxypregnenolone 3-sulfate [generic compartment 2]. Genes: SLC10A6
- epiandrosterone 3-sulfate [generic compartment 1] + 2 Na(+) [generic compartment 1] <=> epiandrosterone 3-sulfate [generic compartment 2] + 2 Na(+) [generic compartment 2]. Genes: SLC10A6
- 2 Na(+) [generic compartment 1] + epitestosterone 17-sulfate [generic compartment 1] <=> 2 Na(+) [generic compartment 2] + epitestosterone 17-sulfate [generic compartment 2]. Genes: SLC10A6
- testosterone 17-sulfate [generic compartment 1] + 2 Na(+) [generic compartment 1] <=> testosterone 17-sulfate [generic compartment 2] + 2 Na(+) [generic compartment 2]. Genes: SLC10A6
- 16alpha-hydroxydehydroepiandrosterone 3-sulfate [generic compartment 1] + 2 Na(+) [generic compartment 1] <=> 16alpha-hydroxydehydroepiandrosterone 3-sulfate [generic compartment 2] + 2 Na(+) [generic compartment 2]. Genes: SLC10A6
- L-dopa [generic compartment 1] + L-phenylalanine [generic compartment 2] <=> L-dopa [generic compartment 2] + L-phenylalanine [generic compartment 1]. Genes: SLC7A8
- a 6-(alpha-D-glucosaminyl)-1-(1,2-diacyl-sn-glycero-3-phospho)-1D-myo-inositol [generic compartment 1] <=> a 6-(alpha-D-glucosaminyl)-1-(1,2-diacyl-sn-glycero-3-phospho)-1D-myo-inositol [generic compartment 2]. Genes: CLPTM1L
- 6-(alpha-D-glucosaminyl)-(1-octadecanoyl,2-(9Z)-octadecenoyl-sn-glycero-3-phospho)-1D-myo-inositol [generic compartment 1] <=> 6-(alpha-D-glucosaminyl)-(1-octadecanoyl,2-(9Z)-octadecenoyl-sn-glycero-3-phospho)-1D-myo-inositol [generic compartment 2]. Genes: CLPTM1L
- H(+) (translocated) [generic compartment 1] + 2 nitrate [generic compartment 1] <=> H(+) (translocated) [generic compartment 2] + 2 nitrate [generic compartment 2]. Genes: SLC17A5
- CDP [generic compartment 1] + CDP-L-ribitol [generic compartment 2] <=> CDP [generic compartment 2] + CDP-L-ribitol [generic compartment 1]. Genes: SLC35A1 or SLC35A4
- 2-oxoglutarate [generic compartment 1] + malonate [generic compartment 2] <=> 2-oxoglutarate [generic compartment 2] + malonate [generic compartment 1]. Genes: SLC25A11
- maleate [generic compartment 1] + 2-oxoglutarate [generic compartment 2] <=> maleate [generic compartment 2] + 2-oxoglutarate [generic compartment 1]. Genes: SLC25A11

Group: transport reactions (part 2 of 4)
